One subsystem of Path2Models BMID000000140865, a genome-scale metabolic model of Methanocaldococcus sp. (strain FS406-22): 61 reactions and 100 genes.
The model assigns no subsystems; reactions are grouped by the KEGG pathway of their KEGG reaction, so a group may be only a fragment of its pathway. Arrows are two-way because the pipeline did not curate directions.

- pyruvate + ATP ⇌ H(+) + ADP + phosphoenolpyruvate in the intracellular. ATP:pyruvate 2-O-phosphotransferase (EC 2.7.1.40), encoded by pyk or MFS40622_RS03330 or ppsA or MetaCyc_GI4H_1020_MONOMER.
- H(+) + pyruvate + GTP ⇌ H(+) + GDP(2-) + phosphoenolpyruvate in the intracellular. GTP:pyruvate 2-O-phosphotransferase (EC 2.7.1.40), encoded by pyk or MFS40622_RS03330.
- H(+) + IMP(2-) + L-aspartate(1-) + GTP ⇌ 2 H(+) + GDP(2-) + N(6)-(1,2-dicarboxylatoethyl)-AMP(4-) + phosphate in the intracellular. IMP:L-aspartate ligase (GDP-forming) (EC 6.3.4.4), encoded by MFS40622_RS01655 or MetaCyc_GI4H_334_MONOMER.
- AMP + fumarate(2-) ⇌ N(6)-(1,2-dicarboxylatoethyl)-AMP(4-) in the intracellular. N6-(1,2-dicarboxyethyl)AMP AMP-lyase (fumarate-forming) (EC 4.3.2.2), encoded by purB or MetaCyc_GI4H_1197_MONOMER.
- H(+) + GTP + ADP ⇌ ATP + GDP(2-) in the intracellular. ATP:GDP phosphotransferase (EC 2.7.4.6, 2.7.4.8), encoded by MFS40622_RS03330 or pyk or MetaCyc_GI4H_674_MONOMER.
- pyruvate + dGTP(3-) ⇌ H(+) + dGDP + phosphoenolpyruvate in the intracellular. dGTP:pyruvate 2-O-phosphotransferase (EC 2.7.1.40), encoded by pyk or MFS40622_RS03330.
- H(+) + ATP + dGDP ⇌ dGTP(3-) + ADP in the intracellular. ATP:dGDP phosphotransferase (EC 2.7.4.6), encoded by MFS40622_RS03330 or pyk or MetaCyc_GI4H_674_MONOMER.
- thioredoxin + GTP ⇌ thioredoxin disulfide + H2O + dGTP(3-) in the intracellular. 2'-Deoxyguanosine 5'-triphosphate:oxydized-thioredoxin 2'-oxidoreductase (EC 1.17.4.2), encoded by nrdD.
- diphosphate(3-) + DNA ⇌ dGTP(3-) + DNA in the intracellular. Deoxyguanosine 5'-triphosphate:DNA deoxynucleotidyltransferase (DNA-directed) (EC 2.7.7.7), encoded by MFS40622_RS03220 or MFS40622_RS06360 or MFS40622_RS07440 or MFS40622_RS07445.
- H2O + dGTP(3-) ⇌ H(+) + diphosphate(3-) + dGMP(2-) in the intracellular. 2'-Deoxyguanosine 5'-triphosphate diphosphohydrolase (EC 3.5.4.25, 3.6.1.-, 3.6.1.19, 3.6.1.23, 3.6.1.55, 3.6.1.56), encoded by MFS40622_RS09195.
- H2O + dGMP(2-) ⇌ 2'-deoxyguanosine + phosphate in the intracellular. 2'-Deoxyguanosine 5'-monophosphate phosphohydrolase (EC 3.1.3.2, 3.1.3.31, 3.1.3.5, 3.1.3.6, 3.6.1.11), encoded by surE.
- H(+) + dGMP(2-) + ADP ⇌ ATP + 2'-deoxyguanosine in the intracellular. ATP:deoxyguanosine 5'-phosphotransferase (EC 2.7.1.113, 2.7.1.74), encoded by surE.
- H2O + L-glutamine zwitterion + 5-phosphoribosyl diphosphate ⇌ diphosphate(3-) + 5-phosphonato-D-ribosylaminium(1-) + L-glutamate in the intracellular. 5-phosphoribosylamine:diphosphate phospho-alpha-D-ribosyltransferase (glutamate-amidating) (EC 2.4.2.14), encoded by purF or MetaCyc_GI4H_72_MONOMER.
- H2O + 5'-xanthylate(2-) + ATP + L-glutamine zwitterion ⇌ 2 H(+) + diphosphate(3-) + GMP(3-) + AMP + L-glutamate in the intracellular. Xanthosine-5'-phosphate:L-glutamine amido-ligase (AMP-forming) (EC 6.3.4.1, 6.3.5.2), encoded by guaA or MFS40622_RS00935 or MetaCyc_GI4H_188_MONOMER or MetaCyc_GI4H_71_MONOMER.
- H2O + ATP + L-glutamine zwitterion + N(2)-formyl-N(1)-(5-phospho-D-ribosyl)glycinamide(2-) ⇌ H(+) + 2-(Formamido)-N1-(5-prime-phosphoribosyl)acetamidine + ADP + L-glutamate + phosphate in the intracellular. 5'-Phosphoribosylformylglycinamide:L-glutamine amido-ligase (ADP-forming) (EC 6.3.5.3), encoded by purS or purL or purQ or MetaCyc_GI4H_64_MONOMER or MetaCyc_GI4H_675_MONOMER or MetaCyc_GI4H_922_MONOMER.
- H(+) + ATP + 2-(Formamido)-N1-(5-prime-phosphoribosyl)acetamidine ⇌ H(+) + 5-amino-1-(5-phosphonato-D-ribosyl)imidazol-3-ium + ADP + phosphate in the intracellular. 2-(Formamido)-N1-(5-phosphoribosyl)acetamidine cyclo-ligase (ADP-forming) (EC 6.3.3.1), encoded by purM or MetaCyc_GI4H_73_MONOMER.
- 2 H(+) + 5-amino-1-(5-phosphonato-D-ribosyl)imidazole-4-carboxylate ⇌ CO(2) + 5-amino-1-(5-phosphonato-D-ribosyl)imidazol-3-ium in the intracellular. 1-(5-phospho-D-ribosyl)-5-amino-4-imidazolecarboxylate carboxy-lyase (EC 4.1.1.21), encoded by MetaCyc_GI4H_1638_MONOMER.
- 2 H(+) + carbamoyl phosphate(2-) + ADP ⇌ CO(2) + NH4(+) + ATP in the intracellular. ATP:carbamate phosphotransferase (EC 2.7.2.2), no gene assigned.
- H(+) + adenine + H2O ⇌ NH4(+) + hypoxanthine in the intracellular. Adenine aminohydrolase (EC 3.5.4.2), encoded by ade or MetaCyc_GI4H_899_MONOMER.
- hypoxanthine + 5-phosphoribosyl diphosphate ⇌ diphosphate(3-) + IMP(2-) in the intracellular. IMP:diphosphate phospho-D-ribosyltransferase (EC 2.4.2.8), encoded by MetaCyc_GI4H_604_MONOMER.
- IMP(2-) + H2O ⇌ 5-formamido-1-(5-phospho-D-ribosyl)imidazole-4-carboxamide(2-) in the intracellular. IMP 1,2-hydrolase (decyclizing) (EC 2.1.2.3, 3.5.4.10), encoded by purO or MetaCyc_GI4H_1054_MONOMER.
- ATP + 5-amino-1-(5-phospho-D-ribosyl)imidazole-4-carboxamide(2-) + formate ⇌ 5-formamido-1-(5-phospho-D-ribosyl)imidazole-4-carboxamide(2-) + ADP + phosphate in the intracellular. 5-formaminoimidazole-4-carboxamide-1-beta-D-ribofuranosyl 5'-monophosphate synthetase (EC 6.3.4.-), encoded by MFS40622_RS05010.
- 10-formyltetrahydrofolate(2-) + 5-amino-1-(5-phospho-D-ribosyl)imidazole-4-carboxamide(2-) ⇌ 5-formamido-1-(5-phospho-D-ribosyl)imidazole-4-carboxamide(2-) + (6S)-5,6,7,8-tetrahydrofolate in the intracellular. 10-Formyltetrahydrofolate:5'-phosphoribosyl-5-amino-4-imidazolecarboxamide formyltransferase (EC 2.1.2.3), encoded by MFS40622_RS05010 or purT.
- H(+) + N(2)-formyl-N(1)-(5-phospho-D-ribosyl)glycinamide(2-) + (6S)-5,6,7,8-tetrahydrofolate ⇌ 10-formyltetrahydrofolate(2-) + N(1)-(5-phospho-D-ribosyl)glycinamide(1-) in the intracellular. 10-Formyltetrahydrofolate:5'-phosphoribosylglycinamide formyltransferase (EC 2.1.2.2), encoded by purT.
- H(+) + N(1)-(5-phospho-D-ribosyl)glycinamide(1-) + ADP + phosphate ⇌ glycine + ATP + 5-phosphonato-D-ribosylaminium(1-) in the intracellular. 5-Phospho-D-ribosylamine:glycine ligase (ADP-forming) (EC 6.3.4.13), encoded by purD or MetaCyc_GI4H_1212_MONOMER.
- inosine + phosphate ⇌ IMP(2-) + H2O in the intracellular. Inosine 5'-monophosphate phosphohydrolase (EC 3.1.3.1, 3.1.3.31, 3.1.3.5), encoded by surE.
- H(+) + NADH(2-) + 5'-xanthylate(2-) ⇌ IMP(2-) + H2O + NAD(+) in the intracellular. IMP:NAD+ oxidoreductase (EC 1.1.1.205), encoded by MFS40622_RS00460 or guaB or MetaCyc_GI4H_153_MONOMER.
- H2O + ITP(3-) ⇌ H(+) + diphosphate(3-) + IMP(2-) in the intracellular. Inosine 5'-triphosphate pyrophosphohydrolase (EC 3.6.1.-, 3.6.1.19, 3.6.1.8), encoded by MFS40622_RS09195 or MetaCyc_GI4H_1875_MONOMER.
- ATP ⇌ diphosphate(3-) + 3',5'-cyclic AMP(1-) in the intracellular. ATP diphosphate-lyase (cyclizing; 3',5'-cyclic-AMP-forming) (EC 4.6.1.1), encoded by cyaB or MetaCyc_GI4H_1851_MONOMER.
- ATP + A 3'-phosphopolynucleotide ⇌ diphosphate(3-) + A 3'-phosphopolynucleotide in the intracellular. ATP:polynucleotide adenylyltransferase (EC 2.7.7.19, 2.7.7.48, 2.7.7.6), encoded by MFS40622_RS00405 or MFS40622_RS00415 or MFS40622_RS00435 or MFS40622_RS02315 or rpoE or spt4 or MFS40622_RS04650 or MFS40622_RS04690 or MFS40622_RS07630 or MFS40622_RS07915 or MFS40622_RS08310 or MFS40622_RS08315 or rpoB or MFS40622_RS08325 or rpoA2 or MFS40622_RS03885.
- A 3'-phosphopolynucleotide + GTP ⇌ diphosphate(3-) + A 3'-phosphopolynucleotide in the intracellular. GTP:RNA guanylyltransferase (DNA-directed) (EC 2.7.7.48, 2.7.7.6), encoded by MFS40622_RS00405 or MFS40622_RS00415 or MFS40622_RS00435 or MFS40622_RS02315 or rpoE or spt4 or MFS40622_RS04650 or MFS40622_RS04690 or MFS40622_RS07630 or MFS40622_RS07915 or MFS40622_RS08310 or MFS40622_RS08315 or rpoB or MFS40622_RS08325 or rpoA2 or MFS40622_RS03885.
- diphosphate(3-) + DNA ⇌ dATP + DNA in the intracellular. Deoxyadenosine 5'-triphosphate:DNA deoxynucleotidyltransferase (DNA-directed) (EC 2.7.7.7), encoded by MFS40622_RS03220 or MFS40622_RS06360 or MFS40622_RS07440 or MFS40622_RS07445.
- thioredoxin + ATP ⇌ thioredoxin disulfide + H2O + dATP in the intracellular. 2'-Deoxyadenosine 5'-triphosphate:oxydized-thioredoxin 2'-oxidoreductase (EC 1.17.4.2), encoded by nrdD.
- ATP + dADP ⇌ dATP + ADP in the intracellular. ATP:dADP phosphotransferase (EC 2.7.4.6), encoded by MFS40622_RS03330 or pyk or MetaCyc_GI4H_674_MONOMER.
- pyruvate + dATP ⇌ H(+) + dADP + phosphoenolpyruvate in the intracellular. dATP:pyruvate 2-O-phosphotransferase (EC 2.7.1.40), encoded by pyk or MFS40622_RS03330.
- dADP + ADP ⇌ ATP + dAMP in the intracellular. ATP:dAMP phosphotransferase (EC 2.7.4.11, 2.7.4.3), encoded by MFS40622_RS08790.
- H2O + dAMP ⇌ 2'-deoxyadenosine + phosphate in the intracellular. 2'-Deoxyadenosine 5'-monophosphate phosphohydrolase (EC 3.1.3.5), encoded by surE.
- H(+) + dAMP + ADP ⇌ ATP + 2'-deoxyadenosine in the intracellular. ATP:deoxyadenosine 5'-phosphotransferase (EC 2.7.1.74, 2.7.1.76), encoded by surE.
- thioredoxin + ADP ⇌ thioredoxin disulfide + H2O + dADP in the intracellular. 2'-Deoxyadenosine 5'-diphosphate:oxidized-thioredoxin 2'-oxidoreductase (EC 1.17.4.1), no gene assigned.
- adenine + 5-phosphoribosyl diphosphate ⇌ diphosphate(3-) + AMP in the intracellular. AMP:diphosphate phospho-D-ribosyltransferase (EC 2.4.2.7, 2.4.2.8), encoded by hpt or MetaCyc_GI4H_604_MONOMER.
- 2 H(+) + diphosphate(3-) + GMP(3-) + AMP ⇌ NH4(+) + 5'-xanthylate(2-) + ATP in the intracellular. Xanthosine-5'-phosphate:ammonia ligase (AMP-forming) (EC 6.3.4.1, 6.3.5.2), encoded by guaA or MFS40622_RS00935 or MetaCyc_GI4H_188_MONOMER.
- H2O + 5'-xanthylate(2-) ⇌ xanthosine + phosphate in the intracellular. Xanthosine 5'-phosphate phosphohydrolase (EC 3.1.3.5), encoded by surE.
- H(+) + diphosphate(3-) + 5'-xanthylate(2-) ⇌ XTP(3-) + H2O in the intracellular. XTP pyrophosphohydrolase (EC 3.6.1.-, 3.6.1.19), encoded by MFS40622_RS09195 or MetaCyc_GI4H_1875_MONOMER.
- H2O + GTP ⇌ H(+) + diphosphate(3-) + GMP(3-) in the intracellular. GTP diphosphohydrolase (diphosphate-forming) (EC 3.5.4.25, 3.6.1.19, 3.6.1.55, 3.6.1.8, 3.6.1.9), encoded by MFS40622_RS09195.
- guanosine + phosphate ⇌ GMP(3-) + H2O in the intracellular. Guanosine 5'-monophosphate phosphohydrolase (EC 3.1.3.1, 3.1.3.2, 3.1.3.25, 3.1.3.31, 3.1.3.5, 3.1.3.6, 3.6.1.11), encoded by surE.
- guanine + 5-phosphoribosyl diphosphate ⇌ diphosphate(3-) + GMP(3-) in the intracellular. GMP:diphosphate 5-phospho-alpha-D-ribosyltransferase (EC 2.4.2.22, 2.4.2.7, 2.4.2.8), encoded by hpt.
- dITP + H2O ⇌ H(+) + diphosphate(3-) + dIMP in the intracellular. 2'-Deoxyinosine-5'-triphosphate pyrophosphohydrolase (EC 3.6.1.-, 3.6.1.19), encoded by MFS40622_RS09195 or MetaCyc_GI4H_1875_MONOMER.
- diphosphate(3-) + 3',5'-cyclic GMP(1-) ⇌ GTP in the intracellular. GTP diphosphate-lyase (cyclizing; 3',5'-cyclic-GMP-forming) (EC 4.6.1.1, 4.6.1.2), encoded by cyaB.
- 5-phosphoribosyl diphosphate + 5-amino-4-imidazolecarboxyamide ⇌ diphosphate(3-) + 5-amino-1-(5-phospho-D-ribosyl)imidazole-4-carboxamide(2-) in the intracellular. 1-(5'-Phosphoribosyl)-5-amino-4-imidazolecarboxamide:pyrophosphate phosphoribosyltransferase (EC 2.4.2.7), encoded by hpt.
- (2S)-2-[5-amino-1-(5-O-phosphonato-beta-D-ribosyl)imidazole-4-carboxamido]succinate ⇌ 5-amino-1-(5-phospho-D-ribosyl)imidazole-4-carboxamide(2-) + fumarate(2-) in the intracellular. 1-(5'-Phosphoribosyl)-5-amino-4-(N-succinocarboxamide)-imidazole AMP-lyase (EC 4.3.2.2), encoded by purB or MetaCyc_GI4H_1197_MONOMER.
- H(+) + ATP + sulfate ⇌ diphosphate(3-) + adenosine 5'-phosphosulfate in the intracellular. ATP:sulfate adenylyltransferase (EC 2.7.7.4), encoded by MetaCyc_GI4H_1111_MONOMER.
- H(+) + AMP + 5-phosphoribosyl diphosphate ⇌ ATP + D-ribose 5-phosphate in the intracellular. ATP:D-ribose-5-phosphate diphosphotransferase (EC 2.7.6.1), encoded by MFS40622_RS02795 or MetaCyc_GI4H_567_MONOMER.
- H(+) + (2S)-2-[5-amino-1-(5-O-phosphonato-beta-D-ribosyl)imidazole-4-carboxamido]succinate + ADP + phosphate ⇌ ATP + L-aspartate(1-) + 5-amino-1-(5-phosphonato-D-ribosyl)imidazole-4-carboxylate in the intracellular. 1-(5-Phosphoribosyl)-5-amino-4-carboxyimidazole:L-aspartate ligase (ADP-forming) (EC 6.3.2.6), encoded by purC or MetaCyc_GI4H_65_MONOMER.
- 5-amino-1-(5-phosphonato-D-ribosyl)imidazole-4-carboxylate ⇌ 5-carboxylatoamino-1-(5-O-phosphonato-D-ribosyl)imidazole(3-) in the intracellular. 5-carboxyamino-1-(5-phospho-D-ribosyl)imidazole carboxymutase (EC 5.4.99.18), encoded by purE.
- ATP + ADP ⇌ ATP + ADP in the intracellular. ATP:ADP phosphatransferase (EC 2.4.2.12, 2.7.4.6, 3.6.4.10), encoded by MFS40622_RS03330 or pyk.
- AMP + ATP ⇌ 2 ADP in the intracellular. ATP:AMP phosphotransferase (EC 2.7.4.3), encoded by MFS40622_RS08790 or MetaCyc_GI4H_1792_MONOMER.
- H(+) + ATP + IDP ⇌ ITP(3-) + ADP in the intracellular. ATP:IDP phosphotransferase (EC 2.7.4.6), encoded by MFS40622_RS03330.
- dIDP + ATP ⇌ dITP + ADP in the intracellular. ATP:dIDP phosphotransferase (EC 2.7.4.6), encoded by MFS40622_RS03330.
- H2O + ATP ⇌ H(+) + ADP + phosphate in the intracellular. ATP phosphohydrolase (EC 3.6.3.6), encoded by MFS40622_RS03640 or MFS40622_RS00005 or MFS40622_RS00010 or MFS40622_RS00015 or MFS40622_RS00020 or MFS40622_RS00025 or MFS40622_RS00030 or MFS40622_RS08025 or ahaH or MFS40622_RS09220 or MetaCyc_GI4H_1026_MONOMER or MetaCyc_GI4H_74_MONOMER or MetaCyc_GI4H_140_MONOMER or MetaCyc_GI4H_160_MONOMER or MetaCyc_GI4H_366_MONOMER or MetaCyc_GI4H_404_MONOMER or MetaCyc_GI4H_409_MONOMER or MetaCyc_GI4H_600_MONOMER or MetaCyc_GI4H_645_MONOMER or MetaCyc_GI4H_703_MONOMER or MetaCyc_GI4H_720_MONOMER or MetaCyc_GI4H_1368_MONOMER or MetaCyc_GI4H_1370_MONOMER or MetaCyc_GI4H_1371_MONOMER or MetaCyc_GI4H_1389_MONOMER or MetaCyc_GI4H_1402_MONOMER or MetaCyc_GI4H_1661_MONOMER or MetaCyc_GI4H_793_MONOMER or MetaCyc_GI4H_814_MONOMER.
- H(+) + AMP + ADP ⇌ adenosine + ATP in the intracellular. ATP:adenosine 5'-phosphotransferase (EC 2.7.1.20, 2.7.1.74), encoded by surE.
- adenosine + phosphate ⇌ AMP + H2O in the intracellular. Adenosine 5'-monophosphate phosphohydrolase (EC 3.1.3.1, 3.1.3.2, 3.1.3.31, 3.1.3.5, 3.1.3.6, 3.6.1.11, 3.6.1.5, 3.6.1.9), encoded by surE.

Genes: pyk, MFS40622_RS03330, ppsA, MetaCyc_GI4H_1020_MONOMER, MFS40622_RS02795, MetaCyc_GI4H_567_MONOMER, purF, MetaCyc_GI4H_72_MONOMER, purD, MetaCyc_GI4H_1212_MONOMER, purT, purM, MetaCyc_GI4H_73_MONOMER, purB, MetaCyc_GI4H_1197_MONOMER, purC, MetaCyc_GI4H_65_MONOMER, purO, MetaCyc_GI4H_1054_MONOMER, cyaB, MetaCyc_GI4H_1851_MONOMER, MFS40622_RS00405, MFS40622_RS00415, MFS40622_RS00435, MFS40622_RS02315, rpoE, spt4, MFS40622_RS04650, MFS40622_RS04690, MFS40622_RS07630, MFS40622_RS07915, MFS40622_RS08310, MFS40622_RS08315, rpoB, MFS40622_RS08325, rpoA2, MFS40622_RS03885, nrdD, MFS40622_RS03220, MFS40622_RS06360, MFS40622_RS07440, MFS40622_RS07445, MetaCyc_GI4H_674_MONOMER, MFS40622_RS08790, MetaCyc_GI4H_1792_MONOMER, MFS40622_RS01655, MetaCyc_GI4H_334_MONOMER, surE, hpt, MetaCyc_GI4H_604_MONOMER, ade, MetaCyc_GI4H_899_MONOMER, MFS40622_RS00460, guaB, MetaCyc_GI4H_153_MONOMER, guaA, MFS40622_RS00935, MetaCyc_GI4H_188_MONOMER, MetaCyc_GI4H_71_MONOMER, purS, purL, purQ, MetaCyc_GI4H_64_MONOMER, MetaCyc_GI4H_675_MONOMER, MetaCyc_GI4H_922_MONOMER, MFS40622_RS09195, MetaCyc_GI4H_1875_MONOMER, MFS40622_RS03640, MFS40622_RS00005, MFS40622_RS00010, MFS40622_RS00015, MFS40622_RS00020, MFS40622_RS00025, MFS40622_RS00030, MFS40622_RS08025, ahaH, MFS40622_RS09220, MetaCyc_GI4H_1026_MONOMER, MetaCyc_GI4H_74_MONOMER, MetaCyc_GI4H_140_MONOMER, MetaCyc_GI4H_160_MONOMER, MetaCyc_GI4H_366_MONOMER, MetaCyc_GI4H_404_MONOMER, MetaCyc_GI4H_409_MONOMER, MetaCyc_GI4H_600_MONOMER, MetaCyc_GI4H_645_MONOMER, MetaCyc_GI4H_703_MONOMER, MetaCyc_GI4H_720_MONOMER, MetaCyc_GI4H_1368_MONOMER, MetaCyc_GI4H_1370_MONOMER, MetaCyc_GI4H_1371_MONOMER, MetaCyc_GI4H_1389_MONOMER, MetaCyc_GI4H_1402_MONOMER, MetaCyc_GI4H_1661_MONOMER, MetaCyc_GI4H_793_MONOMER, MetaCyc_GI4H_814_MONOMER, MFS40622_RS05010, purE, MetaCyc_GI4H_1638_MONOMER, MetaCyc_GI4H_1111_MONOMER

Subsystem: Purine metabolism